A KEGG organism pathway
Organism: Pocillopora damicornis (lace coral) (Eukaryotes > Animals > other Eumetazoa > Cnidarians)
Derived from the reference map by orthology, which does not show that the pathway is active here.

Genes
* 113683096: single-stranded DNA-binding protein, mitochondrial-like [K03111]
* 113673388: ribonuclease H1-like [K03469; EC 3.1.26.4]
* 113668892: replication protein A 70 kDa DNA-binding subunit-like [K07466]
* 113681913: proliferating cell nuclear antigen-like [K04802]
* 113685680: DNA replication ATP-dependent helicase/nuclease DNA2-like [K10742; EC 5.6.2.3, 3.1.-.-]
* 113675218: flap endonuclease 1-like isoform X1 [K04799; EC 3.1.-.-]
* 113671519: DNA ligase 1-like isoform X1 [K10747; EC 6.5.1.1, 6.5.1.6, 6.5.1.7]
* 113686295: LOW QUALITY PROTEIN: DNA polymerase alpha catalytic subunit-like [K02320; EC 2.7.7.7]
* 113667156: DNA polymerase alpha subunit B-like [K02321]
* 113677336: DNA primase small subunit-like [K02684; EC 2.7.7.102]
* 113669343: DNA polymerase delta catalytic subunit-like [K02327; EC 2.7.7.7]
* 113671449: DNA polymerase delta subunit 2-like [K02328]
* 113666570: DNA polymerase delta subunit 3-like [K03504]
* 113681025: DNA polymerase delta subunit 4-like [K03505]
* 113682003: DNA polymerase epsilon catalytic subunit A-like [K02324; EC 2.7.7.7]
* 113677660: DNA polymerase epsilon subunit 2-like [K02325; EC 2.7.7.7]
* 113676992: DNA polymerase epsilon subunit 3-like [K02326; EC 2.7.7.7]
* 113668916: DNA polymerase epsilon subunit 4-like [K03506; EC 2.7.7.7]
* 113685958: LOW QUALITY PROTEIN: DNA replication licensing factor mcm2-like [K02540; EC 5.6.2.3]
* 113666833: DNA replication licensing factor MCM3-like [K02541; EC 5.6.2.3]
* 113665928: DNA replication licensing factor mcm4-A-like [K02212; EC 5.6.2.3]
* 113667782: DNA replication licensing factor mcm5-A-like [K02209; EC 5.6.2.3]
* 113687043: zygotic DNA replication licensing factor mcm6-A-like [K02542; EC 5.6.2.3]
* 113676303: DNA replication licensing factor mcm7-like [K02210; EC 5.6.2.3]
* 113675583: replication protein A 32 kDa subunit-B-like [K10739]
* 113665418: replication protein A 14 kDa subunit-like [K10740]
* 113678008: replication factor C subunit 1-like isoform X1 [K10754]
* 113686757: replication factor C subunit 2-like [K10755]
* 113668756: replication factor C subunit 4-like [K10755]
* 113681921: replication factor C subunit 3-like [K10756]
* 113684398: replication factor C subunit 5-like [K10756]
* 113684343: ribonuclease H2 subunit A-like [K10743; EC 3.1.26.4]
* 113673997: ribonuclease H2 subunit B-like [K10744]
* 113664280: ribonuclease H2 subunit C-like [K10745]

Name of this pathway: DNA replication - Pocillopora damicornis (lace coral)
KEGG pathway pdam03030
Class: Genetic Information Processing > Replication and repair
